EMBL GEMs Lactobacillus mellifer Bin4: Glycolysis / Gluconeogenesis
Organism: Lactobacillus mellifer Bin4
19 reactions and 30 genes.
The model file names no subsystems; reactions are grouped by the subsystem or pathway that their identifiers have in BiGG, VMH, KEGG or MetaCyc, so a group may be only a fragment of its pathway.

1. Alcohol dehydrogenase (ethanol, NADP) (ALCD2y), EC 1.1.1.1, 1.1.1.184, 1.1.1.2
   Ethanol + Nicotinamide adenine dinucleotide phosphate <-> Acetaldehyde + H+ + Nicotinamide adenine dinucleotide phosphate - reduced  (cytosol)
   Genes: WP_046315982.1

2. Enolase (ENO), EC 4.2.1.11
   D-Glycerate 2-phosphate <-> H2O + Phosphoenolpyruvate  (cytosol)
   Genes: WP_046315946.1

3. Pyruvate kinase (PYK), EC 2.7.1.40
   ADP + H+ + Phosphoenolpyruvate -> ATP + Pyruvate  (cytosol)
   Genes: WP_046316550.1

4. L-lactate dehydrogenase (LDH_L), EC 1.1.1.27
   L-Lactate + Nicotinamide adenine dinucleotide <-> H+ + Nicotinamide adenine dinucleotide - reduced + Pyruvate  (cytosol)
   Genes: WP_046317447.1 or WP_084616667.1

5. Pyruvate dehydrogenase (PDH), EC 2.3.1.12
   Coenzyme A + Nicotinamide adenine dinucleotide + Pyruvate -> Acetyl-CoA + CO2 + Nicotinamide adenine dinucleotide - reduced  (cytosol)
   Genes: (WP_046316602.1 and WP_046316605.1 and WP_046316606.1) or (WP_046316602.1 and WP_046316605.1 and WP_046316606.1 and WP_046316608.1)

6. Glycine-cleavage complex (GCCc), EC 1.8.1.4
   Nicotinamide adenine dinucleotide + Dihydrolipolprotein -> H+ + Nicotinamide adenine dinucleotide - reduced + Lipoylprotein  (cytosol)
   Genes: WP_046316602.1 or WP_046316641.1

7. Phosphoglycerate mutase (PGM), EC 5.4.2.12
   D-Glycerate 2-phosphate <-> 3-Phospho-D-glycerate  (cytosol)
   Genes: WP_046315556.1 or WP_046315887.1 or WP_046315929.1 or WP_046316619.1 or WP_046317550.1

8. Phosphoglycerate kinase (PGK), EC 2.7.2.3
   3-Phospho-D-glycerate + ATP <-> 3-Phospho-D-glyceroyl phosphate + ADP  (cytosol)
   Genes: WP_046315943.1

9. Glyceraldehyde-3-phosphate dehydrogenase (GAPD), EC 1.2.1.59
   Glyceraldehyde 3-phosphate + Nicotinamide adenine dinucleotide + Phosphate <-> 3-Phospho-D-glyceroyl phosphate + H+ + Nicotinamide adenine dinucleotide - reduced  (cytosol)
   Genes: WP_046315941.1

10. Fructose-bisphosphate aldolase (FBA), EC 4.1.2.13
   D-Fructose 1,6-bisphosphate <-> Dihydroxyacetone phosphate + Glyceraldehyde 3-phosphate  (cytosol)
   Genes: WP_046315249.1 or WP_046315351.1 or WP_046315543.1

11. Triose-phosphate isomerase (TPI), EC 5.3.1.1
   Dihydroxyacetone phosphate <-> Glyceraldehyde 3-phosphate  (cytosol)
   Genes: WP_046315248.1 or WP_046315945.1 or WP_046317770.1

12. Fructose-bisphosphatase (FBP), EC 3.1.3.11
   D-Fructose 1,6-bisphosphate + H2O -> D-Fructose 6-phosphate + Phosphate  (cytosol)
   Genes: WP_046316018.1

13. Phosphofructokinase (PFK), EC 2.7.1.11
   ATP + D-Fructose 6-phosphate -> ADP + D-Fructose 1,6-bisphosphate + H+  (cytosol)
   Genes: WP_046316552.1

14. Glucose-6-phosphate isomerase (PGI), EC 5.3.1.9
   D-Glucose 6-phosphate <-> D-Fructose 6-phosphate  (cytosol)
   Genes: WP_046316804.1

15. Glucose-6-phosphate phosphatase (G6PP), EC 3.1.3.9
   D-Glucose 6-phosphate + H2O -> D-Glucose + Phosphate  (cytosol)
   Genes: WP_046316809.1

16. Hexokinase (D-glucose:ATP) (HEX1), EC 2.7.1.2
   ATP + D-Glucose -> ADP + D-Glucose 6-phosphate + H+  (cytosol)
   Genes: WP_046316063.1

17. Glycogen phosphorylase (GLCP)
   Glycogen + Phosphate -> D-Glucose 1-phosphate  (cytosol)

18. Glucose-1-phosphate adenylyltransferase (GLGC), EC 2.7.7.27
   ATP + D-Glucose 1-phosphate + H+ -> ADPglucose + Diphosphate  (cytosol)
   Genes: WP_046317005.1

19. Glycogen synthase (ADPGlc) (GLCS1), EC 2.4.1.21
   ADPglucose -> ADP + Glycogen + H+  (cytosol)
   Genes: WP_046317057.1